Heme A biosynthesis in Pontivivens ytuae

Class: Porphyrin-containing compound metabolism. Proteins placed by automatic annotation (unreviewed entries).

Sub-pathway: heme A from heme O
Step 1 of 1: heme a synthase (EC 1.17.99.9). Genes: ctaA (I0K15_17490, A0A7S9QBV4)
  Fe(II)-heme o + 2 A + H2O = Fe(II)-heme a + 2 AH2 [RHEA:63388]
